Lipid metabolism > galactolipid and sulfolipid biosynthesis > galactolipid galactosyltransferase (SFR2)
Durio zibethinus, MapMan bin assignment (PLAZA 5.0)

Identifier: 5.3.4
Parent bin: Lipid metabolism > galactolipid and sulfolipid biosynthesis

Genes assigned to this bin (2):
- Duzib212G0762
- Duzib151G0454
